A KEGG organism pathway
Organism: Colius striatus (speckled mousebird) (Eukaryotes > Animals > Birds > other Telluraves)
Genes are placed on KEGG's reference pathway by orthology. The organism may not use every step.

## Genes
* TYRO3 (104563595): tyrosine-protein kinase receptor TYRO3 [K05116; EC 2.7.10.1]
* HAVCR2 (104551889): hepatitis A virus cellular receptor 2 [K20413]
* PHB1 (104561124): prohibitin isoform X1 [K17080]

The pathway described above: Virion - Flavivirus and Alphavirus - Colius striatus (speckled mousebird)
KEGG pathway csti03264
Class: Genetic Information Processing > Information processing in viruses
